MapMan bin: RNA biosynthesis > transcriptional regulation > transcriptional repression > transcriptional co-repressor (ECAP)
Species: Lupinus albus
Database: MapMan bin assignment (PLAZA 5.0)
Identifier: 15.5.51.2
Parent bin: RNA biosynthesis > transcriptional regulation > transcriptional repression

Genes assigned to this bin (4):
- Lalb_Chr01g0005921
- Lalb_Chr03g0029811
- Lalb_Chr19g0134981
- Lalb_Chr22g0356801
